Pathway: Cytokine-cytokine receptor interaction - Pteropus alecto (black flying fox)
KEGG pathway pale04060
Organism: Pteropus alecto (black flying fox) (Eukaryotes > Animals > Mammals > Chiroptera)
The steps and any description are KEGG's general ones. This genome's genes are matched to them by orthology.
Class: Environmental Information Processing > Signaling molecules and interaction

Cytokines are soluble extracellular proteins or glycoproteins that are crucial intercellular regulators and mobilizers of cells engaged in innate as well as adaptive inflammatory host defenses, cell growth, differentiation, cell death, angiogenesis, and development and repair processes aimed at the restoration of homeostasis. Cytokines are released by various cells in the body, usually in response to an activating stimulus, and they induce responses through binding to specific receptors on the cell surface of target cells. Cytokines can be grouped by structure into different families and their receptors can likewise be grouped.

Interactions and regulation (reference wiring, genes placed by orthology)
- IL6 activates the complex of IL6ST + IL6R.
- 102890009 [IFNA]/102893886 [IFNA] activates the complex of IFNAR2 + IFNAR1.
- TNF activates TNFRSF1A and TNFRSF1B.
- CCL1 activates CCR8 and ACKR4.
- CCL25 activates CCR9 and ACKR4.
- CCL19 activates ACKR4 and CCR7.
- CCL21 activates ACKR4 and CCR7.
- 102894292 [CCL3]/102898804 [CCL3] activates 102891616 [CCR5].
- 102898551 [CCL4] activates 102891616 [CCR5].
- 102886142 [CXCL1_2_3]/102886385 [CXCL1_2_3]/102893266 [CXCL1_2_3] activates 102884978 [CXCR1].
- 102892780 [CXCL5_6] activates 102884978 [CXCR1].
- CXCL8 activates 102884978 [CXCR1].
- IL2 activates the complex of IL2RG + IL2RB + IL2RA and the complex of IL2RG + IL2RB.
- IL4 activates the complex of IL4R + IL2RG.
- IL7 activates the complex of IL7R + IL2RG.
- IL11 activates the complex of IL11RA + IL6ST.
- IL12A/IL12B activates the complex of IL12RB2 + IL12RB1.
- IL23A activates the complex of IL12RB1 + IL23R.
- IFNB1 activates the complex of IFNAR2 + IFNAR1.
- 102880610 [IFNW] group (102880610 [IFNW], 102882571 [IFNW], 102894127 [IFNW], 102896930 [IFNW]) activates the complex of IFNAR2 + IFNAR1.
- IFNK activates the complex of IFNAR2 + IFNAR1.
- IFNE activates the complex of IFNAR2 + IFNAR1.
- IFNG activates the complex of IFNGR2 + IFNGR1.
- LTA activates TNFRSF1A, TNFRSF1B and LTBR.
- LTB activates LTBR.
- TNFSF14 activates LTBR and TNFRSF6B.
- FASLG activates TNFRSF6B and FAS.
- TGFB1 is linked to the complex of TGFBR1 + TGFBR2 (relation type not given).
- TGFB2 is linked to the complex of TGFBR1 + TGFBR2 (relation type not given).
- TGFB3 is linked to the complex of TGFBR1 + TGFBR2 and the complex of ACVRL1 + TGFBR2 (relation type not given).
- GDF15 is linked to TGFBR2 (relation type not given).
- BMP2 activates the complex of BMPR1A + ACVR2A, the complex of BMPR1A + ACVR2B, the complex of BMPR1A + BMPR2, the complex of ACVR2A + BMPR1B, the complex of BMPR1B + ACVR2B and the complex of BMPR2 + BMPR1B.
- BMP4 activates the complex of BMPR1A + ACVR2A, the complex of BMPR1A + ACVR2B, the complex of BMPR1A + BMPR2, the complex of ACVR2A + BMPR1B, the complex of BMPR1B + ACVR2B and the complex of BMPR2 + BMPR1B.
- GDF5 activates the complex of BMPR1A + ACVR2A, the complex of BMPR1A + ACVR2B, the complex of BMPR1A + BMPR2, the complex of ACVR2A + BMPR1B, the complex of BMPR1B + ACVR2B and the complex of BMPR2 + BMPR1B.
- GDF6 activates the complex of BMPR1A + ACVR2A, the complex of BMPR1A + ACVR2B, the complex of BMPR1A + BMPR2, the complex of ACVR2A + BMPR1B, the complex of BMPR1B + ACVR2B and the complex of BMPR2 + BMPR1B.
- CCL17 activates CCR4.
- CCL22 activates CCR4.
- CCL5 activates CCR4, 102891616 [CCR5], CCR3 and 102890894 [CCR1].
- 102893024 [PF4] activates CXCR3.
- CXCL9 activates CXCR3.
- CXCL10 activates CXCR3.
- CXCL11 activates CXCR3.
- IL9 activates the complex of 102883479 [IL9R] + IL2RG.
- IL15 activates the complex of IL15RA + IL2RG + IL2RB.
- IL21 activates the complex of IL21R + IL2RG.
- IL27/EBI3 activates the complex of IL27RA + IL6ST.
- IL31 activates the complex of IL31RA + OSMR.
- IL1A activates the complex of IL1RAP + IL1R1 and IL1R2.
- IL1B activates the complex of IL1RAP + IL1R1 and IL1R2.
- 102893974 [IL1RN] activates IL1R2.
- 102893974 [IL1RN] inhibits the complex of IL1RAP + IL1R1.
- IL36RN activates the complex of IL1RAP + IL36R.
- TNFSF15 activates TNFRSF6B and TNFRSF25.
- TNFSF10 activates TNFRSF10B.
- GDF2 is linked to the complex of ACVRL1 + ACVR2A and the complex of ACVRL1 + BMPR2 (relation type not given).
- BMP10 is linked to the complex of ACVRL1 + ACVR2A and the complex of ACVRL1 + BMPR2 (relation type not given).
- INHA is linked to ACVR2A and ACVR2B (relation type not given).
- BMP3 is linked to ACVR2B (relation type not given).
- GDF7 activates the complex of BMPR1A + ACVR2A, the complex of BMPR1A + ACVR2B, the complex of BMPR1A + BMPR2, the complex of ACVR2A + BMPR1B, the complex of BMPR1B + ACVR2B and the complex of BMPR2 + BMPR1B.
- BMP15 activates the complex of BMPR2 + BMPR1B.
- 102894292 [CCL3]/102898804 [CCL3] activates 102890894 [CCR1].
- CCL8 activates 102891616 [CCR5], ACKR4, 102891380 [CCR2] and 102890894 [CCR1].
- 102878124 [CCL14] activates 102890894 [CCR1].
- CXCL13 activates CXCR3 and CXCR5.
- CXCL12 activates CXCR4 and ACKR3.
- CXCL16 activates CXCR6.
- TSLP activates the complex of CRLF2 + IL7R.
- 102896574 [IL3] activates the complex of IL3RA + CSF2RB.
- CLCF1 activates the complex of CNTFR + LIFR + IL6ST.
- CNTF activates the complex of CNTFR + LIFR + IL6ST.
- CTF1/102889489 [CTF2] activates the complex of LIFR + IL6ST.
- LIF activates the complex of LIFR + IL6ST.
- 102879899 [IL36B] activates the complex of IL1RAP + IL36R.
- IL38 activates the complex of IL1RAP + IL36R.
- IL18 activates the complex of IL18RAP + IL18R1.
- EDA activates EDAR.
- EDA activates EDA2R.
- NGF activates NGFR.
- GDF10 is linked to the complex of ACVR1B + ACVR2A (relation type not given).
- GDF11 is linked to the complex of TGFBR1 + ACVR2A, the complex of TGFBR1 + ACVR2B, the complex of ACVR1B + ACVR2A and the complex of ACVR1B + ACVR2B (relation type not given).
- CCL16 activates 102890894 [CCR1].
- 102877703 [CCL15_23] activates 102890894 [CCR1].
- 102877703 [CCL15_23] activates CCR3.
- CCL13 activates 102890894 [CCR1], CCR3, ACKR4 and 102891380 [CCR2].
- IL5 activates the complex of IL5RA + CSF2RB.
- CSF2 activates the complex of CSF2RB + 102878494 [CSF2RA].
- IL4 activates IL4R, the complex of IL13RA1 + IL4R and the complex of IL4R + IL13RA2.
- OSM activates the complex of LIFR + IL6ST.
- OSM activates the complex of OSMR + IL6ST.
- IL17A activates the complex of IL17RA + IL17RC.
- IL33 activates the complex of IL33R + IL1RAP.
- TNFSF11 activates TNFRSF11B and TNFRSF11A.
- 102886275 [TNFSF12] activates TNFRSF12A.
- CD70 activates CD27.
- TNFSF8 activates TNFRSF8.
- INHBA is linked to the complex of ACVR1B + ACVR2A and the complex of ACVR1B + ACVR2B (relation type not given).
- INHBB is linked to the complex of ACVR1B + ACVR2A, the complex of ACVR1B + ACVR2B, the complex of ACVR1C + ACVR2A and the complex of ACVR1C + ACVR2B (relation type not given).
- GDF1 is linked to the complex of ACVR1B + ACVR2A, the complex of ACVR1B + ACVR2B, the complex of ACVR1C + ACVR2A and the complex of ACVR1C + ACVR2B (relation type not given).
- GDF3 is linked to the complex of ACVR1B + ACVR2A, the complex of ACVR1B + ACVR2B, the complex of ACVR1C + ACVR2A and the complex of ACVR1C + ACVR2B (relation type not given).
- NODAL is linked to the complex of ACVR1B + ACVR2A, the complex of ACVR1B + ACVR2B, the complex of ACVR1C + ACVR2A and the complex of ACVR1C + ACVR2B (relation type not given).
- MSTN activates the complex of TGFBR1 + ACVR2B and the complex of ACVR1B + ACVR2B.
- BMP5 activates the complex of ACVR2A + ACVR1, the complex of ACVR1 + ACVR2B, the complex of BMPR2 + ACVR1, the complex of BMPR1A + ACVR2A, the complex of BMPR1A + ACVR2B, the complex of BMPR1A + BMPR2, the complex of BMPR1B + ACVR2A, the complex of BMPR1B + ACVR2B and the complex of BMPR2 + BMPR1B.
- BMP6 activates the complex of ACVR2A + ACVR1, the complex of ACVR1 + ACVR2B, the complex of BMPR2 + ACVR1, the complex of BMPR1A + ACVR2A, the complex of BMPR1A + ACVR2B, the complex of BMPR1A + BMPR2, the complex of BMPR1B + ACVR2A, the complex of BMPR1B + ACVR2B and the complex of BMPR2 + BMPR1B.
- BMP7 activates the complex of ACVR2A + ACVR1, the complex of ACVR1 + ACVR2B, the complex of BMPR2 + ACVR1, the complex of BMPR1A + ACVR2A, the complex of BMPR1A + ACVR2B, the complex of BMPR1A + BMPR2, the complex of BMPR1B + ACVR2A, the complex of BMPR1B + ACVR2B and the complex of BMPR2 + BMPR1B.
- 102886116 [BMP8] activates the complex of ACVR2A + ACVR1, the complex of ACVR1 + ACVR2B, the complex of BMPR2 + ACVR1, the complex of BMPR1A + ACVR2A, the complex of BMPR1A + ACVR2B, the complex of BMPR1A + BMPR2, the complex of BMPR1B + ACVR2A, the complex of BMPR1B + ACVR2B and the complex of BMPR2 + BMPR1B.
- 102883786 [CCL2] activates 102891380 [CCR2].
- CCL11 activates CCR3.
- CCL24 activates CCR3.
- CCL26 activates CCR3.
- 102888482 [XCL] activates XCR1.
- IL13 activates the complex of IL13RA1 + IL4R, the complex of IL4R + IL13RA2, IL13RA1 and IL13RA2.
- IL10 activates the complex of IL10RB + IL10RA.
- IL19 activates the complex of IL20RA + IL20RB.
- IL17F activates the complex of IL17RA + IL17RC.
- IL17B activates IL17RB.
- IL17C activates IL17RE.
- CD40LG activates CD40.
- TNFSF9 activates TNFRSF9.
- TNFSF4 activates TNFRSF4.
- TNFSF18 activates TNFRSF18.
- GDF9 is linked to the complex of ACVR1B + BMPR2 (relation type not given).
- CCL27/112483106 [CCL27] activates 102891380 [CCR2], CCR3 and CCR10.
- CCL20 activates CCR6.
- CX3CL1 activates CX3CR1/102878958 [CX3CR1].
- EPO activates EPOR.
- 102888823 [GH] activates GHR.
- PRL activates PRLR.
- THPO activates MPL.
- IL20 activates the complex of IL20RA + IL20RB and the complex of IL22RA1 + IL20RB.
- IL24 activates the complex of IL20RA + IL20RB and the complex of IL22RA1 + IL20RB.
- IL22 activates the complex of IL10RB + IL22RA1.
- IL26 activates the complex of IL20RA + IL10RB.
- IL25 activates the complex of IL17RB + IL17RA.
- TNFSF13 activates TNFRSF17 and TNFRSF13B.
- TNFSF13B activates TNFRSF17, TNFRSF13B and TNFRSF13C.
- AMH is linked to the complex of ACVR1 + AMHR2 and the complex of BMPR1A + AMHR2 (relation type not given).
- CSF3 activates CSF3R.
- LEP activates LEPR.
- 102889565 [IFNL2_3]/102889807 [IFNL2_3] activates the complex of IL10RB + IFNLR1.
- IFNL1 activates the complex of IL10RB + IFNLR1.
- IL34 activates CSF1R.
- CSF1 activates CSF1R.

Genes
- 102877703: C-C motif chemokine 15/23 [K05511]
- CCR9 (102877709): C-C chemokine receptor type 9 [K04184]
- TNFSF8 (102877755): LOW QUALITY PROTEIN: tumor necrosis factor ligand superfamily member 8 [K05471]
- IFNGR2 (102877930): interferon gamma receptor 2 [K05133]
- TNFSF15 (102878005): tumor necrosis factor ligand superfamily member 15 isoform X1 [K05478]
- IL6R (102878027): interleukin-6 receptor subunit alpha [K05055]
- 102878124: C-C motif chemokine 14 [K21092]
- IL3RA (102878242): interleukin-3 receptor subunit alpha [K04737]
- CCL5 (102878371): C-C motif chemokine 5 [K12499]
- 102878494: granulocyte-macrophage colony-stimulating factor receptor alpha [K05066]
- THPO (102878621): thrombopoietin [K06854]
- CRLF2 (102878749): cytokine receptor-like factor 2 [K05078]
- IL33 (102878836): interleukin-33 [K12967]
- CCL26 (102878927): C-C motif chemokine 26 [K21096]
- IL12RB1 (102878946): interleukin-12 receptor subunit beta-1 isoform X1 [K05063]
- 102878958: CX3C chemokine receptor 1 [K04192]
- INHBA (102878960): inhibin beta A chain [K04667]
- CCR7 (102879129): C-C chemokine receptor type 7 [K04182]
- CCL24 (102879186): C-C motif chemokine 24 [K21097]
- TNFRSF4 (102879198): tumor necrosis factor receptor superfamily member 4 [K05142]
- IL23A (102879394): interleukin-23 subunit alpha [K05426]
- FAS (102879561): tumor necrosis factor receptor superfamily member 6 isoform X5 [K04390]
- GDF3 (102879662): growth/differentiation factor 3 [K22672]
- GDF6 (102879670): growth/differentiation factor 6 [K20012]
- IFNLR1 (102879707): interferon lambda receptor 1 precursor [K05140]
- CXCL14 (102879789): C-X-C motif chemokine 14 [K10033]
- EBI3 (102879791): interleukin-27 subunit beta [K24476]
- CCR10 (102879883): C-C chemokine receptor type 10 [K04185]
- 102879899: interleukin 36 beta [K05486]
- IL22RA1 (102879965): interleukin-22 receptor subunit alpha-1 [K05138]
- GDF7 (102880079): growth/differentiation factor 7 [K20013]
- TNFRSF1B (102880090): tumor necrosis factor receptor superfamily member 1B [K05141]
- IL31RA (102880153): interleukin-31 receptor subunit alpha [K22630]
- TNFRSF19 (102880170): tumor necrosis factor receptor superfamily member 19 [K05155]
- ACVR1C (102880288): activin receptor type-1C isoform X1 [K13568; EC 2.7.11.30]
- MPL (102880336): thrombopoietin receptor [K05082]
- TNFRSF8 (102880346): tumor necrosis factor receptor superfamily member 8 [K05145]
- CXCL11 (102880398): C-X-C motif chemokine 11 [K12672]
- IL6ST (102880415): interleukin-6 receptor subunit beta isoform X1 [K05060]
- CCR6 (102880427): LOW QUALITY PROTEIN: C-C chemokine receptor type 6 [K04181]
- 102880610: interferon omega [K05440]
- CXCL10 (102880650): C-X-C motif chemokine 10 [K12671]
- TNFRSF17 (102880756): tumor necrosis factor receptor superfamily member 17 [K05153]
- TGFBR1 (102880759): TGF-beta receptor type-1 isoform X2 [K04674; EC 2.7.11.30]
- ACVR1 (102880880): activin receptor type-1 isoform X1 [K04675; EC 2.7.11.30]
- GDF5 (102880884): growth/differentiation factor 5 [K04664]
- CXCL9 (102880916): C-X-C motif chemokine 9 [K05416]
- BMP7 (102881155): bone morphogenetic protein 7 isoform X1 [K16621]
- GDF15 (102881163): growth/differentiation factor 15 [K05504]
- RELT (102881265): tumor necrosis factor receptor superfamily member 19L [K05156]
- TGFB2 (102881295): transforming growth factor beta-2 isoform X2 [K13376]
- CXCL12 (102881363): stromal cell-derived factor 1 isoform X1 [K10031]
- CD70 (102881676): CD70 antigen [K05470]
- BMP4 (102881920): bone morphogenetic protein 4 isoform X1 [K04662]
- TNFSF14 (102881936): tumor necrosis factor ligand superfamily member 14 isoform X1 [K05477]
- BMPR2 (102882003): bone morphogenetic protein receptor type-2 [K04671; EC 2.7.11.30]
- CSF3 (102882020): granulocyte colony-stimulating factor isoform X1 [K05423]
- IL20RB (102882035): interleukin-20 receptor subunit beta isoform X1 [K05137]
- TNFRSF11B (102882071): tumor necrosis factor receptor superfamily member 11B [K05148]
- IFNG (102882436): interferon gamma precursor [K04687]
- 102882571: interferon omega [K05440]
- LEPR (102882664): leptin receptor [K05062]
- IL26 (102882681): interleukin-26 [K05446]
- TNFSF4 (102882703): tumor necrosis factor ligand superfamily member 4 [K05469]
- IL4R (102882815): interleukin-4 receptor subunit alpha isoform X1 [K05071]
- IL22 (102882933): interleukin-22 [K05445]
- NGFR (102882941): tumor necrosis factor receptor superfamily member 16 [K02583]
- TNFSF18 (102882955): tumor necrosis factor ligand superfamily member 18 [K05479]
- IL21R (102883062): interleukin-21 receptor [K05075]
- EPO (102883166): erythropoietin [K05437]
- FASLG (102883204): tumor necrosis factor ligand superfamily member 6 [K04389]
- CCL13 (102883273): C-C motif chemokine 13 [K16595]
- IL2RB (102883396): interleukin-2 receptor subunit beta [K05069]
- 102883479: interleukin 9 receptor [K05073]
- CCL8 (102883529): C-C motif chemokine 8 [K16596]
- 102883786: C-C motif chemokine 2 [K14624]
- TNFRSF21 (102884053): tumor necrosis factor receptor superfamily member 21 isoform X2 [K05157]
- TGFB1 (102884154): transforming growth factor beta-1 [K13375]
- IL1R2 (102884188): interleukin-1 receptor type 2 [K04387]
- IL12B (102884214): interleukin-12 subunit beta [K05425]
- LIFR (102884262): leukemia inhibitory factor receptor isoform X1 [K05058]
- EDA (102884307): ectodysplasin-A isoform X8 [K05480]
- IL1R1 (102884439): interleukin-1 receptor type 1 isoform X1 [K04386]
- OSMR (102884525): oncostatin-M-specific receptor subunit beta isoform X1 [K05057]
- CX3CL1 (102884570): fractalkine [K05508]
- IL36R (102884691): interleukin-1 receptor-like 2 [K05172]
- MSTN (102884693): growth/differentiation factor 8 [K05497]
- IL17B (102884720): interleukin-17B [K05490]
- IL18R1 (102884945): interleukin-18 receptor 1 [K05173]
- 102884978: C-X-C chemokine receptor type 1 [K04175]
- IL18 (102885001): interleukin-18 [K05482]
- ACVR1B (102885131): activin receptor type-1B isoform X1 [K13567; EC 2.7.11.30]
- IL18RAP (102885204): interleukin-18 receptor accessory protein [K05174]
- IL23R (102885363): interleukin-23 receptor [K05065]
- TNFSF9 (102885382): tumor necrosis factor ligand superfamily member 9 [K05472]
- ACVRL1 (102885386): serine/threonine-protein kinase receptor R3 [K13594; EC 2.7.11.30]
- NGF (102885454): beta-nerve growth factor [K02582]
- CD40LG (102885468): CD40 ligand [K03161]
- IL12RB2 (102885605): interleukin-12 receptor subunit beta-2 [K05064]
- GDF1 (102885624): embryonic growth/differentiation factor 1 [K05495]
- IL17RA (102885628): interleukin-17 receptor A [K05164]
- TNFSF10 (102885663): tumor necrosis factor ligand superfamily member 10 [K04721]
- TNFRSF1A (102885752): tumor necrosis factor receptor superfamily member 1A [K03158]
- 102886116: bone morphogenetic protein 8 [K16622]
- 102886142: C-X-C motif chemokine 1/2/3 [K05505]
- TNFRSF11A (102886170): tumor necrosis factor receptor superfamily member 11A [K05147]
- IL17RE (102886257): interleukin-17 receptor E [K05168]
- 102886275: tumor necrosis factor ligand superfamily member 12 [K05474]
- 102886385: C-X-C motif chemokine 1/2/3 [K05505]
- LTBR (102886421): tumor necrosis factor receptor superfamily member 3 isoform X3 [K03159]
- IL17RC (102886515): interleukin-17 receptor C isoform X9 [K05166]
- TNFSF13 (102886528): tumor necrosis factor ligand superfamily member 13 isoform X1 [K05475]
- IL24 (102886533): interleukin-24 [K22668]
- EPOR (102886625): erythropoietin receptor [K05079]
- IL20 (102886783): interleukin-20 [K22667]
- CD27 (102886829): CD27 antigen [K05144]
- LTB (102886865): lymphotoxin-beta isoform X1 [K03157]
- TNFRSF25 (102886916): tumor necrosis factor receptor superfamily member 25 [K05160]
- BMPR1A (102886920): bone morphogenetic protein receptor type-1A [K04673; EC 2.7.11.30]
- BMP2 (102886941): bone morphogenetic protein 2 [K21283]
- CSF1R (102886964): macrophage colony-stimulating factor 1 receptor [K05090; EC 2.7.10.1]
- IL19 (102887033): interleukin-19 [K05444]
- PRL (102887064): prolactin isoform X1 [K05439]
- IL10 (102887289): interleukin-10 [K05443]
- IL11 (102887342): interleukin-11 isoform X2 [K05417]
- TNFRSF10B (102887459): tumor necrosis factor receptor superfamily member 10B [K04722]
- IL15 (102887558): interleukin-15 isoform X2 [K05433]
- IL12A (102887571): interleukin-12 subunit alpha [K05406]
- TNFSF13B (102887575): tumor necrosis factor ligand superfamily member 13B [K05476]
- IL34 (102887576): interleukin-34 isoform X2 [K22633]
- TNF (102887632): tumor necrosis factor [K03156]
- LTA (102887880): lymphotoxin-alpha isoform X1 [K05468]
- TNFRSF18 (102887958): tumor necrosis factor receptor superfamily member 18 [K05154]
- IFNGR1 (102888010): interferon gamma receptor 1 [K05132]
- IL2RG (102888070): cytokine receptor common subunit gamma [K05070]
- IL20RA (102888258): interleukin-20 receptor subunit alpha [K05136]
- CXCR4 (102888277): C-X-C chemokine receptor type 4 [K04189]
- 102888482: C motif chemokine [K05507]
- 102888823: growth hormone [K05438]
- TNFRSF13C (102888839): tumor necrosis factor receptor superfamily member 13C [K05151]
- IL27 (102888906): interleukin-27 subunit alpha [K22629]
- INHBC (102888969): inhibin beta C chain [K22688]
- CXCR5 (102888985): C-X-C chemokine receptor type 5 [K04190]
- GDF9 (102889027): LOW QUALITY PROTEIN: growth/differentiation factor 9 [K22673]
- IL7R (102889092): interleukin-7 receptor subunit alpha [K05072]
- IL33R (102889102): interleukin-1 receptor-like 1 [K05171]
- LIF (102889191): leukemia inhibitory factor isoform X1 [K05419]
- INHBE (102889220): inhibin beta E chain [K22689]
- CTF1 (102889242): cardiotrophin-1 [K05422]
- OSM (102889450): oncostatin-M [K05418]
- 102889489: cardiotrophin 2 [K24382]
- 102889565: interferon lambda 2/3 [K22669]
- CXCL17 (102889606): C-X-C motif chemokine 17 [K22627]
- TGFBR2 (102889618): TGF-beta receptor type-2 isoform X1 [K04388; EC 2.7.11.30]
- CCL20 (102889711): C-C motif chemokine 20 isoform X1 [K14625]
- IL13RA2 (102889724): interleukin-13 receptor subunit alpha-2 [K05077]
- 102889807: interferon lambda 2/3 [K22669]
- AMHR2 (102889861): LOW QUALITY PROTEIN: anti-Muellerian hormone type-2 receptor [K04672; EC 2.7.11.30]
- CCL22 (102889892): C-C motif chemokine 22 [K21095]
- CXCR6 (102889915): LOW QUALITY PROTEIN: C-X-C chemokine receptor type 6 [K04191]
- IFNK (102889993): interferon kappa [K05441]
- 102890009: interferon alpha [K05414]
- IL4 (102890025): interleukin-4 [K05430]
- PRLR (102890093): prolactin receptor [K05081]
- CCL17 (102890148): C-C motif chemokine 17 [K21083]
- CCL19 (102890172): C-C motif chemokine 19 [K05512]
- IL13 (102890275): interleukin-13 [K05435]
- XCR1 (102890421): chemokine XC receptor 1 [K04193]
- CCL27 (102890426): C-C motif chemokine 27 [K16598]
- CD40 (102890443): tumor necrosis factor receptor superfamily member 5 isoform X1 [K03160]
- IFNB1 (102890512): interferon beta [K05415]
- IL5 (102890771): interleukin-5 [K05428]
- IL10RA (102890810): interleukin-10 receptor subunit alpha [K05134]
- TNFRSF6B (102890837): tumor necrosis factor receptor superfamily member 6B [K05143]
- 102890894: C-C chemokine receptor type 1 [K04176]
- BMP15 (102890973): bone morphogenetic protein 15 [K05498]
- CCR3 (102891142): C-C chemokine receptor type 3 [K04178]
- CCL25 (102891153): C-C motif chemokine 25 [K13072]
- CXCR3 (102891275): C-X-C chemokine receptor type 3 [K04188]
- 102891380: C-C chemokine receptor type 2 [K04177]
- NODAL (102891383): nodal homolog [K04666]
- IFNAR2 (102891485): interferon alpha/beta receptor 2 isoform X1 [K05131]
- CCR4 (102891500): C-C chemokine receptor type 4 [K04179]
- IL2RA (102891511): interleukin-2 receptor subunit alpha [K05068]
- ACVR2A (102891559): activin receptor type-2A isoform X1 [K04670; EC 2.7.11.30]
- 102891616: C-C chemokine receptor type 5 [K04180]
- GHR (102891638): growth hormone receptor [K05080]
- TNFRSF9 (102891700): tumor necrosis factor receptor superfamily member 9 [K05146]
- CCL21 (102891708): C-C motif chemokine 21 [K16062]
- IL17RB (102891713): interleukin-17 receptor B isoform X1 [K05165]
- GDF2 (102892027): growth/differentiation factor 2 [K05503]
- IFNAR1 (102892040): interferon alpha/beta receptor 1 [K05130]
- IL15RA (102892156): interleukin-15 receptor subunit alpha [K05074]
- BMP10 (102892170): bone morphogenetic protein 10 [K22670]
- GDF10 (102892278): growth/differentiation factor 10 [K22674]
- IL11RA (102892445): interleukin-11 receptor subunit alpha isoform X4 [K05056]
- CXCL8 (102892534): interleukin-8 [K10030]
- TNFRSF13B (102892580): tumor necrosis factor receptor superfamily member 13B [K05150]
- IL25 (102892597): interleukin-25 [K05493]
- CLCF1 (102892753): cardiotrophin-like cytokine factor 1 [K05421]
- 102892780: C-X-C motif chemokine 5/6 [K05506]
- IL1RAP (102892819): interleukin-1 receptor accessory protein isoform X1 [K04723]
- IL1A (102892998): interleukin-1 alpha [K04383]
- 102893024: platelet factor 4-like [K05407]
- IL27RA (102893026): LOW QUALITY PROTEIN: interleukin-27 receptor subunit alpha [K19598]
- CSF2 (102893042): granulocyte-macrophage colony-stimulating factor [K05427]
- BMP5 (102893230): bone morphogenetic protein 5 isoform X1 [K04663]
- IL17C (102893232): interleukin-17C [K05491]
- IL1B (102893238): interleukin-1 beta [K04519]
- 102893266: C-X-C motif chemokine 1/2/3 [K05505]
- TGFB3 (102893304): transforming growth factor beta-3 [K13377]
- TNFRSF12A (102893418): tumor necrosis factor receptor superfamily member 12A [K05149]
- EDA2R (102893482): tumor necrosis factor receptor superfamily member 27 [K05163]
- IL36RN (102893486): LOW QUALITY PROTEIN: interleukin-36 receptor antagonist protein [K05483]
- IFNE (102893643): interferon epsilon [K05442]
- BMP6 (102893648): bone morphogenetic protein 6 [K16620]
- IL38 (102893727): interleukin-1 family member 10 [K05488]
- AMH (102893860): muellerian-inhibiting factor [K04665]
- 102893886: interferon alpha [K05414]
- 102893974: interleukin-1 receptor antagonist protein isoform X1 [K05481]
- CNTFR (102894001): ciliary neurotrophic factor receptor subunit alpha [K05059]
- IFNL1 (102894035): interferon lambda-1 precursor [K05447]
- ACKR3 (102894060): atypical chemokine receptor 3 [K04304]
- 102894127: interferon omega [K05440]
- IL9 (102894278): interleukin-9 [K05432]
- 102894292: C-C motif chemokine 3 [K05408]
- CSF1 (102894339): macrophage colony-stimulating factor 1 isoform X2 [K05453]
- IL16 (102894360): pro-interleukin-16 [K22628]
- ACVR2B (102894735): activin receptor type-2B [K13596; EC 2.7.11.30]
- CCL16 (102894803): C-C motif chemokine 16 [K21093]
- BMP3 (102894976): bone morphogenetic protein 3 [K05496]
- IL2 (102895516): interleukin-2 [K05429]
- EDAR (102895667): tumor necrosis factor receptor superfamily member EDAR isoform X4 [K05162]
- CX3CR1 (102895740): LOW QUALITY PROTEIN: CX3C chemokine receptor 1 [K04192]
- IL6 (102895746): interleukin-6 [K05405]
- IL21 (102895772): interleukin-21 [K05434]
- CNTF (102895952): ciliary neurotrophic factor [K05420]
- CXCL16 (102895968): C-X-C motif chemokine 16 [K10035]
- IL5RA (102896000): interleukin-5 receptor subunit alpha [K05067]
- BMPR1B (102896177): bone morphogenetic protein receptor type-1B isoform X2 [K13578; EC 2.7.11.30]
- TNFSF11 (102896284): tumor necrosis factor ligand superfamily member 11 [K05473]
- RELL1 (102896464): RELT-like protein 1 [K26541]
- INHA (102896496): inhibin alpha chain [K05500]
- 102896552: platelet basic protein [K10029]
- 102896574: interleukin-3 [K04736]
- 102896930: interferon omega [K05440]
- LEP (102896937): leptin [K05424]
- TSLP (102896947): thymic stromal lymphopoietin [K05436]
- CSF2RB (102897194): cytokine receptor common subunit beta [K04738]
- CCL1 (102897327): C-C motif chemokine 1 [K05514]
- RELL2 (102897558): RELT-like protein 2 isoform X1 [K26541]
- CCL11 (102897570): LOW QUALITY PROTEIN: eotaxin [K16597]
- IL13RA1 (102897874): interleukin-13 receptor subunit alpha-1 [K05076]
- CSF3R (102897878): granulocyte colony-stimulating factor receptor isoform X1 [K05061]
- GDF11 (102898082): growth/differentiation factor 11 [K22679]
- CCR8 (102898348): C-C chemokine receptor type 8 [K04183]
- 102898551: C-C motif chemokine 4 [K12964]
- IL17F (102898656): interleukin-17F [K05494]
- CXCL13 (102898660): C-X-C motif chemokine 13 [K10032]
- INHBB (102898787): inhibin beta B chain [K22687]
- 102898804: C-C motif chemokine 3 [K05408]
- IL17A (102898906): interleukin-17A [K05489]
- IL10RB (102899031): interleukin-10 receptor subunit beta precursor [K05135]
- ACKR4 (107195345): atypical chemokine receptor 4 [K04186]
- IL7 (112472586): interleukin-7 [K05431]
- IL31 (112478358): interleukin-31 [K22631]
- 112483106: C-C motif chemokine 27 [K16598]
